Pyruvate metabolism - Mucilaginibacter gotjawali
KEGG pathway mgot00620
Organism: Mucilaginibacter gotjawali (Prokaryotes > Bacteria > Bacteroidota > Mucilaginibacter)
Projected from a reference pathway through KEGG orthologs, so not all of it need apply to this organism.
Class: Metabolism > Carbohydrate metabolism

## CAM (Crassulacean acid metabolism), dark (module M00168, complete in this genome)
Step 1: Phosphoenolpyruvate + CO2 => Oxaloacetate. Orthophosphate + Oxaloacetate <=> H2O + Phosphoenolpyruvate + CO2 (R00345, EC 4.1.1.31). Catalysed by phosphoenolpyruvate carboxylase: ppc (MgSA37_03173).
Step 2: Oxaloacetate <=> (S)-Malate. (S)-Malate + NAD+ <=> Oxaloacetate + NADH + H+ (R00342, EC 1.1.1.37). Catalysed by malate dehydrogenase: mdh (MgSA37_02315).

## Further reactions
Pyruvate <=> Acetyl-CoA. 2 Reduced ferredoxin + Acetyl-CoA + CO2 + 2 H+ <=> 2 Oxidized ferredoxin + Pyruvate + CoA (R01196, EC 1.2.7.11). Catalysed by 2-oxoglutarate/2-oxoacid ferredoxin oxidoreductase subunit alpha: korA (MgSA37_01367); 2-oxoglutarate/2-oxoacid ferredoxin oxidoreductase subunit beta: korB (MgSA37_01368).
Pyruvate + Thiamin diphosphate => 2-(alpha-Hydroxyethyl)thiamine diphosphate. Pyruvate + Thiamin diphosphate <=> 2-(alpha-Hydroxyethyl)thiamine diphosphate + CO2 (R00014, EC 1.2.4.1). Catalysed by pyruvate dehydrogenase E1 component subunit beta: bfmBAB_2 (MgSA37_00448).
2-(alpha-Hydroxyethyl)thiamine diphosphate + Enzyme N6-(lipoyl)lysine <=> [Dihydrolipoyllysine-residue acetyltransferase] S-acetyldihydrolipoyllysine + Thiamin diphosphate (R03270, EC 1.2.4.1). Catalysed by pyruvate dehydrogenase E1 component subunit beta: bfmBAB_2.
Enzyme N6-(dihydrolipoyl)lysine <=> Enzyme N6-(lipoyl)lysine. Enzyme N6-(dihydrolipoyl)lysine + NAD+ <=> Enzyme N6-(lipoyl)lysine + NADH + H+ (R07618, EC 1.8.1.4). Catalysed by dihydrolipoyl dehydrogenase: lpd (MgSA37_01859).
(S)-Malate <=> Pyruvate + CO2. (S)-Malate + NADP+ <=> Pyruvate + CO2 + NADPH + H+ (R00216, EC 1.1.1.40). Catalysed by malate dehydrogenase (oxaloacetate-decarboxylating)(NADP+): maeB (MgSA37_04331).
Pyruvate <=> Phosphoenolpyruvate. ATP + Pyruvate + H2O <=> AMP + Phosphoenolpyruvate + Orthophosphate (R00199, EC 2.7.9.2). Catalysed by pyruvate, water dikinase: ppsA (MgSA37_03237).
Phosphoenolpyruvate => Pyruvate. ATP + Pyruvate <=> ADP + Phosphoenolpyruvate (R00200, EC 2.7.1.40). Catalysed by pyruvate kinase: pyk_1 (MgSA37_01739).
Acetyl phosphate => Acetate. Acetyl phosphate + H2O <=> Acetate + Orthophosphate (R00317, EC 3.6.1.7). Catalysed by acylphosphatase: acyP (MgSA37_04341).
Acetyl-CoA + Formate <=> Pyruvate. Acetyl-CoA + Formate <=> CoA + Pyruvate (R00212, EC 2.3.1.54). Catalysed by formate C-acetyltransferase: pflB (MgSA37_02428).
Acetyl-CoA => Acetoacetyl-CoA. 2 Acetyl-CoA <=> CoA + Acetoacetyl-CoA (R00238, EC 2.3.1.9). Catalysed by acetyl-CoA C-acetyltransferase: thlA (MgSA37_02447).
Acetyl-CoA => Malonyl-CoA. ATP + Acetyl-CoA + HCO3- <=> ADP + Orthophosphate + Malonyl-CoA (R00742, EC 6.4.1.2). Catalysed by acetyl-CoA carboxylase, biotin carboxylase subunit: accA1 (MgSA37_02149), accC (MgSA37_00314); acetyl-CoA carboxylase carboxyl transferase subunit alpha: accA (MgSA37_00983); acetyl-CoA carboxylase carboxyl transferase subunit beta: accD (MgSA37_03460); acetyl-CoA carboxylase biotin carboxyl carrier protein: accB (MgSA37_00313).
Acetyl-CoA => alpha-Isopropylmalate. alpha-Isopropylmalate + CoA <=> Acetyl-CoA + 3-Methyl-2-oxobutanoic acid + H2O (R01213, EC 2.3.3.13). Catalysed by 2-isopropylmalate synthase: leuA_1 (MgSA37_00431).
(R)-Lactate <=> Pyruvate. (R)-Lactate + NAD+ <=> Pyruvate + NADH + H+ (R00704, EC 1.1.1.28). Catalysed by D-lactate dehydrogenase: ldhA_1 (MgSA37_02021), ldhA_2 (MgSA37_02883).
Oxaloacetate <=> Phosphoenolpyruvate. ATP + Oxaloacetate <=> ADP + Phosphoenolpyruvate + CO2 (R00341, EC 4.1.1.49). Catalysed by phosphoenolpyruvate carboxykinase (ATP): pckA (MgSA37_04405).
Phosphoenolpyruvate => Pyruvate. Nucleoside triphosphate + Pyruvate <=> NDP + Phosphoenolpyruvate (R02320, EC 2.7.1.40). Catalysed by pyruvate kinase: pyk_1.
(S)-Malate <=> Fumarate. (S)-Malate <=> Fumarate + H2O (R01082, EC 4.2.1.2). Catalysed by fumarate hydratase, class II: fumC (MgSA37_00164).
Ethanol <=> Acetaldehyde. Ethanol + NADP+ <=> Acetaldehyde + NADPH + H+ (R00746, EC 1.1.1.2). Catalysed by alcohol dehydrogenase (NADP+): adhC2 (MgSA37_01835).
Acetaldehyde <=> Acetyl-CoA. Acetaldehyde + CoA + NAD+ <=> Acetyl-CoA + NADH + H+ (R00228, EC 1.2.1.10). Catalysed by acetaldehyde dehydrogenase / alcohol dehydrogenase: adhE (MgSA37_02959).
Acetaldehyde <=> Acetate. Acetaldehyde + NADP+ + H2O <=> Acetate + NADPH + H+ (R00711, EC 1.2.1.-). Catalysed by aldehyde dehydrogenase: acoD (MgSA37_01631).
Ethanol <=> Acetaldehyde. Ethanol + NAD+ <=> Acetaldehyde + NADH + H+ (R00754, EC 1.1.1.1). Catalysed by acetaldehyde dehydrogenase / alcohol dehydrogenase: adhE; alcohol dehydrogenase, propanol-preferring: adhT_2 (MgSA37_00927).
(R)-S-Lactoylglutathione => (R)-Lactate. (R)-S-Lactoylglutathione + H2O <=> Glutathione + (R)-Lactate (R01736, EC 3.1.2.6). Catalysed by hydroxyacylglutathione hydrolase: blh (MgSA37_01593).
(R)-S-Lactoylglutathione <=> Methylglyoxal. (R)-S-Lactoylglutathione <=> Glutathione + Methylglyoxal (R02530, EC 4.4.1.5). Catalysed by lactoylglutathione lyase: MgSA37_01424, MgSA37_02300, MgSA37_03228.

## Compounds on the reference map, across all species
Pyruvate; Acetyl-CoA; Acetate; Oxaloacetate; Succinate; Formate; Thiamin diphosphate; Phosphoenolpyruvate; Malonyl-CoA; Acetaldehyde; Fumarate; (S)-Malate; (S)-Lactate; Acetyl phosphate; (R)-Lactate; Acetoacetyl-CoA; (S)-Lactaldehyde; Ethanol; Methylglyoxal; (R)-Lactaldehyde; (R)-2-Hydroxybutane-1,2,4-tricarboxylate; (R)-2-Ethylmalate; alpha-Isopropylmalate; Acetylenedicarboxylate; (R)-S-Lactoylglutathione; 2-Hydroxyethylenedicarboxylate; 2-(alpha-Hydroxyethyl)thiamine diphosphate; Acetyl adenylate; 2-Propylmalate; Enzyme N6-(lipoyl)lysine; Enzyme N6-(dihydrolipoyl)lysine; [Dihydrolipoyllysine-residue acetyltransferase] S-acetyldihydrolipoyllysine

## Modules complete in this genome
CAM (Crassulacean acid metabolism), dark (M00168)

## Related pathways
Glycolysis / Gluconeogenesis; Citrate cycle (TCA cycle); Fatty acid biosynthesis; Alanine, aspartate and glutamate metabolism; Glycine, serine and threonine metabolism; Valine, leucine and isoleucine biosynthesis; Lysine biosynthesis; Glyoxylate and dicarboxylate metabolism; Propanoate metabolism; Butanoate metabolism; Nicotinate and nicotinamide metabolism
